Protoheme biosynthesis in Methylobacterium phyllostachyos

Class: Porphyrin-containing compound metabolism. Proteins placed by automatic annotation (unreviewed entries).

Sub-pathway: protoheme from protoporphyrin-IX
Step 1 of 1: protoporphyrin ferrochelatase (EC 4.98.1.1); coproporphyrin ferrochelatase (EC 4.99.1.9). Genes: hemH (SAMN05216360_10220, A0A1G9T079)
  heme b + 2 H(+) = protoporphyrin IX + Fe(2+) [RHEA:22584]
  Fe-coproporphyrin III + 2 H(+) = coproporphyrin III + Fe(2+) [RHEA:49572]
